Protein lipoylation via exogenous pathway in Aspergillus glaucus CBS 516.65

Class: Protein modification. Proteins placed by automatic annotation (unreviewed entries).

Other members. Genes: ASPGLDRAFT_41599 (A0A1L9W075)
